Peptidoglycan biosynthesis in Paludifilum halophilum

Class: Cell wall biogenesis. Proteins placed by automatic annotation (unreviewed entries).

Member: D-alanine--D-alanine ligase (EC 6.3.2.4). Genes: ddl (CHM34_05400, A0A235B8H8)
  2 D-alanine + ATP = D-alanyl-D-alanine + ADP + phosphate + H(+) [RHEA:11224]
Member: UDP-N-acetylmuramate dehydrogenase (EC 1.3.1.98). Genes: murB (CHM34_15030, A0A235B305)
  UDP-N-acetyl-alpha-D-muramate + NADP(+) = UDP-N-acetyl-3-O-(1-carboxyvinyl)-alpha-D-glucosamine + NADPH + H(+) [RHEA:12248]
Member: glutamate racemase (EC 5.1.1.3). Genes: murI (CHM34_05465, A0A235B7L5)
  L-glutamate = D-glutamate [RHEA:12813]
Member: UDP-N-acetylmuramoyl-L-alanine--D-glutamate ligase (EC 6.3.2.9). Genes: murD (CHM34_15015, A0A235B3T1)
  UDP-N-acetyl-alpha-D-muramoyl-L-alanine + D-glutamate + ATP = UDP-N-acetyl-alpha-D-muramoyl-L-alanyl-D-glutamate + ADP + phosphate + H(+) [RHEA:16429]
Member: UDP-N-acetylglucosamine 1-carboxyvinyltransferase (EC 2.5.1.7). Genes: murA (CHM34_15035, A0A235B2W7), murA (CHM34_07670, A0A235B6Q6), murA (CHM34_07895, A0A235B6U1)
  phosphoenolpyruvate + UDP-N-acetyl-alpha-D-glucosamine = UDP-N-acetyl-3-O-(1-carboxyvinyl)-alpha-D-glucosamine + phosphate [RHEA:18681]
Member: UDP-N-acetylmuramate--L-alanine ligase (EC 6.3.2.8). Genes: murC (CHM34_05305, A0A235B7I5)
  UDP-N-acetyl-alpha-D-muramate + L-alanine + ATP = UDP-N-acetyl-alpha-D-muramoyl-L-alanine + ADP + phosphate + H(+) [RHEA:23372]
Member: UDP-N-acetylmuramoyl-L-alanyl-D-glutamate--2,6-diaminopimelate ligase (EC 6.3.2.13). Genes: murE (CHM34_15000, A0A235B2T5)
  UDP-N-acetyl-alpha-D-muramoyl-L-alanyl-D-glutamate + meso-2,6-diaminopimelate + ATP = UDP-N-acetyl-alpha-D-muramoyl-L-alanyl-gamma-D-glutamyl-meso-2,6-diaminopimelate + ADP + phosphate + H(+) [RHEA:23676]
Member: peptidoglycan glycosyltransferase (EC 2.4.99.28). Genes: rodA (CHM34_09545, A0A235B6U5)
  [GlcNAc-(1->4)-Mur2Ac(oyl-L-Ala-gamma-D-Glu-L-Lys-D-Ala-D-Ala)](n)-di-trans,octa-cis-undecaprenyl diphosphate + beta-D-GlcNAc-(1->4)-Mur2Ac(oyl-L-Ala-gamma-D-Glu-L-Lys-D-Ala-D-Ala)-di-trans,octa-cis-undecaprenyl diphosphate = [GlcNAc-(1->4)-Mur2Ac(oyl-L-Ala-gamma-D-Glu-L-Lys-D-Ala-D-Ala)](n+1)-di-trans,octa-cis-undecaprenyl diphosphate + di-trans,octa-cis-undecaprenyl diphosphate + H(+) [RHEA:23708]
Member: UDP-N-acetylmuramoyl-tripeptide--D-alanyl-D-alanine ligase (EC 6.3.2.10). Genes: murF (CHM34_15005, A0A235B3Y0), CHM34_00605 (A0A235BB85), CHM34_00695 (A0A235BC18)
  D-alanyl-D-alanine + UDP-N-acetyl-alpha-D-muramoyl-L-alanyl-gamma-D-glutamyl-meso-2,6-diaminopimelate + ATP = UDP-N-acetyl-alpha-D-muramoyl-L-alanyl-gamma-D-glutamyl-meso-2,6-diaminopimeloyl-D-alanyl-D-alanine + ADP + phosphate + H(+) [RHEA:28374]
Member: phospho-N-acetylmuramoyl-pentapeptide-transferase (EC 2.7.8.13). Genes: mraY (CHM34_15010, A0A235B2T2), mraY (CHM34_10790, A0A235B7I1)
  UDP-N-acetyl-alpha-D-muramoyl-L-alanyl-gamma-D-glutamyl-meso-2,6-diaminopimeloyl-D-alanyl-D-alanine + di-trans,octa-cis-undecaprenyl phosphate = di-trans,octa-cis-undecaprenyl diphospho-N-acetyl-alpha-D-muramoyl-L-alanyl-D-glutamyl-meso-2,6-diaminopimeloyl-D-alanyl-D-alanine + UMP [RHEA:28386]
Member: undecaprenyldiphospho-muramoylpentapeptide beta-N-acetylglucosaminyltransferase (EC 2.4.1.227). Genes: murG (CHM34_15025, A0A235B2Z6)
  di-trans,octa-cis-undecaprenyl diphospho-N-acetyl-alpha-D-muramoyl-L-alanyl-D-glutamyl-meso-2,6-diaminopimeloyl-D-alanyl-D-alanine + UDP-N-acetyl-alpha-D-glucosamine = di-trans,octa-cis-undecaprenyl diphospho-[N-acetyl-alpha-D-glucosaminyl-(1->4)]-N-acetyl-alpha-D-muramoyl-L-alanyl-D-glutamyl-meso-2,6-diaminopimeloyl-D-alanyl-D-alanine + UDP + H(+) [RHEA:31227]
Other members. Genes: CHM34_17575 (A0A235B1P4), CHM34_13020 (A0A235B3P5), CHM34_07195 (A0A235B6I3), CHM34_01840 (A0A235BBT3), CHM34_01935 (A0A235BCS6)
